One subsystem of EMBL GEMs Renibacterium salmoninarum ATCC 33209, a genome-scale metabolic model of Renibacterium salmoninarum ATCC 33209: 6 reactions and 1 gene.
The model file names no subsystems; reactions are grouped by the subsystem or pathway that their identifiers have in BiGG, VMH, KEGG or MetaCyc, so a group may be only a fragment of its pathway.

- (R)-3-Hydroxydodecanoyl-[acyl-carrier protein] + CoA ⇌ Acyl carrier protein + (R)-3-Hydroxydodecanoyl-CoA in the cytosol. 3 Hydroxyacyl ACPCoA Transacylase, no gene assigned.
- (R)-3-Hydroxytetradecanoyl-[acyl-carrier protein] + CoA ⇌ Acyl carrier protein + (R)-3-hydroxytetradecanoyl-coa in the cytosol. 3 Hydroxyacyl ACPCoA Transacylase, no gene assigned.
- (R)-3-Hydroxyoctanoyl-[acyl-carrier protein] + CoA ⇌ Acyl carrier protein + (R)-Hydroxyoctanoyl-CoA in the cytosol. 3 Hydroxyacyl ACPCoA Transacylase, no gene assigned.
- 3-Oxooctanoyl-CoA + H+ + NADPH ⇌ NADP+ + (R)-Hydroxyoctanoyl-CoA in the cytosol. 3R  3 Hydroxyacyl CoANADP oxidoreductase (EC 1.1.1.36), encoded by WP_012245473.1.
- 3-Oxotetradecanoyl-CoA + H+ + NADPH ⇌ NADP+ + (R)-3-hydroxytetradecanoyl-coa in the cytosol. 3R  3 Hydroxyacyl CoANADP oxidoreductase (EC 1.1.1.36), encoded by WP_012245473.1.
- 3-Oxododecanoyl-CoA + H+ + NADPH ⇌ NADP+ + (R)-3-Hydroxydodecanoyl-CoA in the cytosol. R  Hydroxyacyl CoANADP oxidoreductase, encoded by WP_012245473.1.

Subsystem: PHAs Metabolism